AMP biosynthesis via de novo pathway in Novosphingobium mathurense

Class: Purine metabolism. Proteins placed by automatic annotation (unreviewed entries).

Sub-pathway: AMP from IMP
Step 1 of 2: adenylosuccinate synthase (EC 6.3.4.4). Genes: purA (SAMN06295987_101378, A0A1U6GTG7), purA (SAMN06295987_1054, A0A1U6I9L3)
  IMP + L-aspartate + GTP = N(6)-(1,2-dicarboxyethyl)-AMP + GDP + phosphate + 2 H(+) [RHEA:15753]
Step 2 of 2: adenylosuccinate lyase (EC 4.3.2.2). Genes: SAMN06295987_1011239 (A0A1U6H4E9)
  N(6)-(1,2-dicarboxyethyl)-AMP = fumarate + AMP [RHEA:16853]
  (2S)-2-[5-amino-1-(5-phospho-beta-D-ribosyl)imidazole-4-carboxamido]succinate = 5-amino-1-(5-phospho-beta-D-ribosyl)imidazole-4-carboxamide + fumarate [RHEA:23920]
